# 26S proteasome

Organism: Bos taurus

## Subunits
Proteasome subunit alpha type-1 (PSMA1, UniProt Q3T0X5), EC 3.4.25.1. Component of the 20S core proteasome complex involved in the proteolytic degradation of most intracellular proteins. This complex plays numerous essential roles within the cell by associating with different regulatory particles. Associated with two 19S regulatory particles, forms the 26S proteasome and thus participates in the ATP-dependent degradation of ubiquitinated proteins. The 26S proteasome plays a key role in the maintenance of protein homeostasis by removing misfolded or damaged proteins that could impair cellular functions, and by removing proteins whose functions are no longer required. Associated with the PA200 or PA28, the 20S proteasome mediates ubiquitin-independent protein degradation. This type of proteolysis is required in several pathways including spermatogenesis (20S-PA200 complex) or generation of a subset of MHC class I-presented antigenic peptides (20S-PA28 complex).
Proteasome subunit alpha type-2 (PSMA2, UniProt Q3T0Y5), EC 3.4.25.1. Component of the 20S core proteasome complex involved in the proteolytic degradation of most intracellular proteins. This complex plays numerous essential roles within the cell by associating with different regulatory particles. Associated with two 19S regulatory particles, forms the 26S proteasome and thus participates in the ATP-dependent degradation of ubiquitinated proteins. The 26S proteasome plays a key role in the maintenance of protein homeostasis by removing misfolded or damaged proteins that could impair cellular functions, and by removing proteins whose functions are no longer required. Associated with the PA200 or PA28, the 20S proteasome mediates ubiquitin-independent protein degradation. This type of proteolysis is required in several pathways including spermatogenesis (20S-PA200 complex) or generation of a subset of MHC class I-presented antigenic peptides (20S-PA28 complex).
Proteasome subunit alpha type-3 (PSMA3, UniProt Q58DU5), EC 3.4.25.1. Component of the 20S core proteasome complex involved in the proteolytic degradation of most intracellular proteins. This complex plays numerous essential roles within the cell by associating with different regulatory particles. Associated with two 19S regulatory particles, forms the 26S proteasome and thus participates in the ATP-dependent degradation of ubiquitinated proteins. The 26S proteasome plays a key role in the maintenance of protein homeostasis by removing misfolded or damaged proteins that could impair cellular functions, and by removing proteins whose functions are no longer required. Associated with the PA200 or PA28, the 20S proteasome mediates ubiquitin-independent protein degradation. This type of proteolysis is required in several pathways including spermatogenesis (20S-PA200 complex) or generation of a subset of MHC class I-presented antigenic peptides (20S-PA28 complex). Binds to the C-terminus of CDKN1A and thereby mediates its degradation. Negatively regulates the membrane trafficking of the cell-surface thromboxane A2 receptor (TBXA2R) isoform 2.
Proteasome subunit alpha type-4 (PSMA4, UniProt Q3ZCK9), EC 3.4.25.1. Component of the 20S core proteasome complex involved in the proteolytic degradation of most intracellular proteins. This complex plays numerous essential roles within the cell by associating with different regulatory particles. Associated with two 19S regulatory particles, forms the 26S proteasome and thus participates in the ATP-dependent degradation of ubiquitinated proteins. The 26S proteasome plays a key role in the maintenance of protein homeostasis by removing misfolded or damaged proteins that could impair cellular functions, and by removing proteins whose functions are no longer required. Associated with the PA200 or PA28, the 20S proteasome mediates ubiquitin-independent protein degradation. This type of proteolysis is required in several pathways including spermatogenesis (20S-PA200 complex) or generation of a subset of MHC class I-presented antigenic peptides (20S-PA28 complex).
Proteasome subunit alpha type-5 (PSMA5, UniProt Q5E987), EC 3.4.25.1. Component of the 20S core proteasome complex involved in the proteolytic degradation of most intracellular proteins. This complex plays numerous essential roles within the cell by associating with different regulatory particles. Associated with two 19S regulatory particles, forms the 26S proteasome and thus participates in the ATP-dependent degradation of ubiquitinated proteins. The 26S proteasome plays a key role in the maintenance of protein homeostasis by removing misfolded or damaged proteins that could impair cellular functions, and by removing proteins whose functions are no longer required. Associated with the PA200 or PA28, the 20S proteasome mediates ubiquitin-independent protein degradation. This type of proteolysis is required in several pathways including spermatogenesis (20S-PA200 complex) or generation of a subset of MHC class I-presented antigenic peptides (20S-PA28 complex).
Proteasome subunit alpha type-6 (PSMA6, UniProt Q2YDE4), EC 3.4.25.1. Component of the 20S core proteasome complex involved in the proteolytic degradation of most intracellular proteins. This complex plays numerous essential roles within the cell by associating with different regulatory particles. Associated with two 19S regulatory particles, forms the 26S proteasome and thus participates in the ATP-dependent degradation of ubiquitinated proteins. The 26S proteasome plays a key role in the maintenance of protein homeostasis by removing misfolded or damaged proteins that could impair cellular functions, and by removing proteins whose functions are no longer required. Associated with the PA200 or PA28, the 20S proteasome mediates ubiquitin-independent protein degradation. This type of proteolysis is required in several pathways including spermatogenesis (20S-PA200 complex) or generation of a subset of MHC class I-presented antigenic peptides (20S-PA28 complex).
Proteasome subunit alpha type-7 (PSMA7, UniProt Q3ZBG0), EC 3.4.25.1. Component of the 20S core proteasome complex involved in the proteolytic degradation of most intracellular proteins. This complex plays numerous essential roles within the cell by associating with different regulatory particles. Associated with two 19S regulatory particles, forms the 26S proteasome and thus participates in the ATP-dependent degradation of ubiquitinated proteins. The 26S proteasome plays a key role in the maintenance of protein homeostasis by removing misfolded or damaged proteins that could impair cellular functions, and by removing proteins whose functions are no longer required. Associated with the PA200 or PA28, the 20S proteasome mediates ubiquitin-independent protein degradation. This type of proteolysis is required in several pathways including spermatogenesis (20S-PA200 complex) or generation of a subset of MHC class I-presented antigenic peptides (20S-PA28 complex). Inhibits the transactivation function of HIF-1A under both normoxic and hypoxia-mimicking conditions. The interaction with EMAP2 increases the proteasome-mediated HIF-1A degradation under the hypoxic conditions. Plays a role in hepatitis C virus internal ribosome entry site-mediated translation. Mediates nuclear translocation of the androgen receptor (AR) and thereby enhances androgen-mediated transactivation. Promotes MAVS degradation and thereby negatively regulates MAVS-mediated innate immune response.
Proteasome subunit beta type-1 (PSMB1, UniProt Q2TBX6), EC 3.4.25.1. Component of the 20S core proteasome complex involved in the proteolytic degradation of most intracellular proteins. This complex plays numerous essential roles within the cell by associating with different regulatory particles. Associated with two 19S regulatory particles, forms the 26S proteasome and thus participates in the ATP-dependent degradation of ubiquitinated proteins. The 26S proteasome plays a key role in the maintenance of protein homeostasis by removing misfolded or damaged proteins that could impair cellular functions, and by removing proteins whose functions are no longer required. Associated with the PA200 or PA28, the 20S proteasome mediates ubiquitin-independent protein degradation. This type of proteolysis is required in several pathways including spermatogenesis (20S-PA200 complex) or generation of a subset of MHC class I-presented antigenic peptides (20S-PA28 complex).
Proteasome subunit beta type-2 (PSMB2, UniProt Q5E9K0), EC 3.4.25.1. Component of the 20S core proteasome complex involved in the proteolytic degradation of most intracellular proteins. This complex plays numerous essential roles within the cell by associating with different regulatory particles. Associated with two 19S regulatory particles, forms the 26S proteasome and thus participates in the ATP-dependent degradation of ubiquitinated proteins. The 26S proteasome plays a key role in the maintenance of protein homeostasis by removing misfolded or damaged proteins that could impair cellular functions, and by removing proteins whose functions are no longer required. Associated with the PA200 or PA28, the 20S proteasome mediates ubiquitin-independent protein degradation. This type of proteolysis is required in several pathways including spermatogenesis (20S-PA200 complex) or generation of a subset of MHC class I-presented antigenic peptides (20S-PA28 complex).
Proteasome subunit beta type-3 (PSMB3, UniProt Q3T059), EC 3.4.25.1. Component of the 20S core proteasome complex involved in the proteolytic degradation of most intracellular proteins. This complex plays numerous essential roles within the cell by associating with different regulatory particles. Associated with two 19S regulatory particles, forms the 26S proteasome and thus participates in the ATP-dependent degradation of ubiquitinated proteins. The 26S proteasome plays a key role in the maintenance of protein homeostasis by removing misfolded or damaged proteins that could impair cellular functions, and by removing proteins whose functions are no longer required. Associated with the PA200 or PA28, the 20S proteasome mediates ubiquitin-independent protein degradation. This type of proteolysis is required in several pathways including spermatogenesis (20S-PA200 complex) or generation of a subset of MHC class I-presented antigenic peptides (20S-PA28 complex).
Proteasome subunit beta type-4 (PSMB4, UniProt Q3T108), EC 3.4.25.1. Component of the 20S core proteasome complex involved in the proteolytic degradation of most intracellular proteins. This complex plays numerous essential roles within the cell by associating with different regulatory particles. Associated with two 19S regulatory particles, forms the 26S proteasome and thus participates in the ATP-dependent degradation of ubiquitinated proteins. The 26S proteasome plays a key role in the maintenance of protein homeostasis by removing misfolded or damaged proteins that could impair cellular functions, and by removing proteins whose functions are no longer required. Associated with the PA200 or PA28, the 20S proteasome mediates ubiquitin-independent protein degradation. This type of proteolysis is required in several pathways including spermatogenesis (20S-PA200 complex) or generation of a subset of MHC class I-presented antigenic peptides (20S-PA28 complex). SMAD1/OAZ1/PSMB4 complex mediates the degradation of the CREBBP/EP300 repressor SNIP1.
Proteasome subunit beta type-5 (PSMB5, UniProt Q32KL2), EC 3.4.25.1. Component of the 20S core proteasome complex involved in the proteolytic degradation of most intracellular proteins. This complex plays numerous essential roles within the cell by associating with different regulatory particles. Associated with two 19S regulatory particles, forms the 26S proteasome and thus participates in the ATP-dependent degradation of ubiquitinated proteins. The 26S proteasome plays a key role in the maintenance of protein homeostasis by removing misfolded or damaged proteins that could impair cellular functions, and by removing proteins whose functions are no longer required. Associated with the PA200 or PA28, the 20S proteasome mediates ubiquitin-independent protein degradation. This type of proteolysis is required in several pathways including spermatogenesis (20S-PA200 complex) or generation of a subset of MHC class I-presented antigenic peptides (20S-PA28 complex). Within the 20S core complex, PSMB5 displays a chymotrypsin-like activity.
Proteasome subunit beta type-6 (PSMB6, UniProt Q3MHN0), EC 3.4.25.1. Component of the 20S core proteasome complex involved in the proteolytic degradation of most intracellular proteins. This complex plays numerous essential roles within the cell by associating with different regulatory particles. Associated with two 19S regulatory particles, forms the 26S proteasome and thus participates in the ATP-dependent degradation of ubiquitinated proteins. The 26S proteasome plays a key role in the maintenance of protein homeostasis by removing misfolded or damaged proteins that could impair cellular functions, and by removing proteins whose functions are no longer required. Associated with the PA200 or PA28, the 20S proteasome mediates ubiquitin-independent protein degradation. This type of proteolysis is required in several pathways including spermatogenesis (20S-PA200 complex) or generation of a subset of MHC class I-presented antigenic peptides (20S-PA28 complex). Within the 20S core complex, PSMB6 displays a peptidylglutamyl-hydrolyzing activity also termed postacidic or caspase-like activity, meaning that the peptides bond hydrolysis occurs directly after acidic residues.
Proteasome subunit beta type-7 (PSMB7, UniProt Q2TBP0), EC 3.4.25.1. Component of the 20S core proteasome complex involved in the proteolytic degradation of most intracellular proteins. This complex plays numerous essential roles within the cell by associating with different regulatory particles. Associated with two 19S regulatory particles, forms the 26S proteasome and thus participates in the ATP-dependent degradation of ubiquitinated proteins. The 26S proteasome plays a key role in the maintenance of protein homeostasis by removing misfolded or damaged proteins that could impair cellular functions, and by removing proteins whose functions are no longer required. Associated with the PA200 or PA28, the 20S proteasome mediates ubiquitin-independent protein degradation. This type of proteolysis is required in several pathways including spermatogenesis (20S-PA200 complex) or generation of a subset of MHC class I-presented antigenic peptides (20S-PA28 complex). Within the 20S core complex, PSMB7 displays a trypsin-like activity.
26S proteasome regulatory subunit 6B (PSMC4, UniProt Q3T030). Component of the 26S proteasome, a multiprotein complex involved in the ATP-dependent degradation of ubiquitinated proteins. This complex plays a key role in the maintenance of protein homeostasis by removing misfolded or damaged proteins, which could impair cellular functions, and by removing proteins whose functions are no longer required. Therefore, the proteasome participates in numerous cellular processes, including cell cycle progression, apoptosis, or DNA damage repair. PSMC4 belongs to the heterohexameric ring of AAA (ATPases associated with diverse cellular activities) proteins that unfolds ubiquitinated target proteins that are concurrently translocated into a proteolytic chamber and degraded into peptides.
26S proteasome regulatory subunit 7 (PSMC2, UniProt Q3T0H8). Component of the 26S proteasome, a multiprotein complex involved in the ATP-dependent degradation of ubiquitinated proteins. This complex plays a key role in the maintenance of protein homeostasis by removing misfolded or damaged proteins, which could impair cellular functions, and by removing proteins whose functions are no longer required. Therefore, the proteasome participates in numerous cellular processes, including cell cycle progression, apoptosis, or DNA damage repair. PSMC2 belongs to the heterohexameric ring of AAA (ATPases associated with diverse cellular activities) proteins that unfolds ubiquitinated target proteins that are concurrently translocated into a proteolytic chamber and degraded into peptides.
26S proteasome regulatory subunit 8 (PSMC5, UniProt A6H7C5). Component of the 26S proteasome, a multiprotein complex involved in the ATP-dependent degradation of ubiquitinated proteins. This complex plays a key role in the maintenance of protein homeostasis by removing misfolded or damaged proteins, which could impair cellular functions, and by removing proteins whose functions are no longer required. Therefore, the proteasome participates in numerous cellular processes, including cell cycle progression, apoptosis, or DNA damage repair. PSMC5 belongs to the heterohexameric ring of AAA (ATPases associated with diverse cellular activities) proteins that unfolds ubiquitinated target proteins that are concurrently translocated into a proteolytic chamber and degraded into peptides.
26S proteasome regulatory subunit 10B (PSMC6, UniProt Q2KIW6). Component of the 26S proteasome, a multiprotein complex involved in the ATP-dependent degradation of ubiquitinated proteins. This complex plays a key role in the maintenance of protein homeostasis by removing misfolded or damaged proteins, which could impair cellular functions, and by removing proteins whose functions are no longer required. Therefore, the proteasome participates in numerous cellular processes, including cell cycle progression, apoptosis, or DNA damage repair. PSMC6 belongs to the heterohexameric ring of AAA (ATPases associated with diverse cellular activities) proteins that unfolds ubiquitinated target proteins that are concurrently translocated into a proteolytic chamber and degraded into peptides.
26S proteasome non-ATPase regulatory subunit 13 (PSMD13, UniProt Q3T0Z1). Component of the 26S proteasome, a multiprotein complex involved in the ATP-dependent degradation of ubiquitinated proteins. This complex plays a key role in the maintenance of protein homeostasis by removing misfolded or damaged proteins, which could impair cellular functions, and by removing proteins whose functions are no longer required. Therefore, the proteasome participates in numerous cellular processes, including cell cycle progression, apoptosis, or DNA damage repair.
26S proteasome non-ATPase regulatory subunit 4 (PSMD4, UniProt Q0V8P5). Component of the 26S proteasome, a multiprotein complex involved in the ATP-dependent degradation of ubiquitinated proteins. This complex plays a key role in the maintenance of protein homeostasis by removing misfolded or damaged proteins, which could impair cellular functions, and by removing proteins whose functions are no longer required. Therefore, the proteasome participates in numerous cellular processes, including cell cycle progression, apoptosis, or DNA damage repair. PSMD4 acts as an ubiquitin receptor subunit through ubiquitin-interacting motifs and selects ubiquitin-conjugates for destruction. Displays a preferred selectivity for longer polyubiquitin chains.

## Reactions it takes part in
[Protein Substrates:Ubiquitin Complex] + 26S proteasome => [26S proteasome:Ubiquitin Complex:Protein Substrates]
[26S proteasome:Ubiquitin Complex:Protein Substrates] => Ubiquitin Complex; catalysed by Deubiquitinating enzyme 1
[26S proteasome:Ubiquitin Complex:Protein Substrates] => Peptide